Tricarboxylic acid cycle in Pedococcus bigeumensis

Class: Carbohydrate metabolism. Proteins placed by automatic annotation (unreviewed entries).

Sub-pathway: isocitrate from oxaloacetate
Step 1 of 2: citrate synthase (unknown stereospecificity) (EC 2.3.3.16); citrate (Si)-synthase (EC 2.3.3.1). Genes: EAH86_11725 (A0A502CQK2)
  oxaloacetate + acetyl-CoA + H2O = citrate + CoA + H(+) [RHEA:16845]
Step 2 of 2: aconitate hydratase (EC 4.2.1.3). Genes: EAH86_07590 (A0A502D2J2)
  citrate = D-threo-isocitrate [RHEA:10336]

Sub-pathway: succinyl-CoA from 2-oxoglutarate (dehydrogenase route)
Step 1 of 1: dihydrolipoyllysine-residue succinyltransferase (EC 2.3.1.61); oxoglutarate dehydrogenase (succinyl-transferring) (EC 1.2.4.2). Genes: EAH86_12595 (A0A502CWE6)
  N(6)-[(R)-dihydrolipoyl]-L-lysyl-[protein] + succinyl-CoA = N(6)-[(R)-S(8)-succinyldihydrolipoyl]-L-lysyl-[protein] + CoA [RHEA:15213]
  N(6)-[(R)-lipoyl]-L-lysyl-[protein] + 2-oxoglutarate + H(+) = N(6)-[(R)-S(8)-succinyldihydrolipoyl]-L-lysyl-[protein] + CO2 [RHEA:12188]

Sub-pathway: succinate from succinyl-CoA (ligase route)
Step 1 of 1: succinate--CoA ligase (ADP-forming) (EC 6.2.1.5); succinate--CoA ligase (GDP-forming) (EC 6.2.1.4). Genes: sucD (EAH86_00695, A0A502D2S4), sucC (EAH86_00690, A0A502D3V3)
  succinate + ATP + CoA = succinyl-CoA + ADP + phosphate [RHEA:17661]
  GTP + succinate + CoA = succinyl-CoA + GDP + phosphate [RHEA:22120]

Sub-pathway: fumarate from succinate (eukaryal route)
Step 1 of 1: succinate dehydrogenase (EC 1.3.5.1). Genes: EAH86_01000 (A0A502D4V1)
  a quinone + succinate = fumarate + a quinol [RHEA:40523]

Sub-pathway: (S)-malate from fumarate
Step 1 of 1: fumarate hydratase (EC 4.2.1.2). Genes: fumC (EAH86_00335, A0A502CZP0)
  (S)-malate = fumarate + H2O [RHEA:12460]

Not placed at a step:
Other members. Genes: EAH86_17215 (A0A502CL54)
